UDP-N-acetyl-alpha-D-glucosamine biosynthesis in Halalkalibacter wakoensis JCM 9140

Class: Nucleotide-sugar biosynthesis. Proteins placed by automatic annotation (unreviewed entries).

Sub-pathway: UDP-N-acetyl-alpha-D-glucosamine from N-acetyl-alpha-D-glucosamine 1-phosphate
Step 1 of 1: UDP-N-acetylglucosamine diphosphorylase (EC 2.7.7.23); glucosamine-1-phosphate N-acetyltransferase (EC 2.3.1.157). Genes: glmU (JCM9140_3872, W4Q6M0)
  N-acetyl-alpha-D-glucosamine 1-phosphate + UTP + H(+) = UDP-N-acetyl-alpha-D-glucosamine + diphosphate [RHEA:13509]
  alpha-D-glucosamine 1-phosphate + acetyl-CoA = N-acetyl-alpha-D-glucosamine 1-phosphate + CoA + H(+) [RHEA:13725]
